Glyoxylate and dicarboxylate metabolism in Takifugu rubripes
Subsystem of Path2Models BMID000000141467, a genome-scale metabolic model of Takifugu rubripes. It holds 25 reactions and 34 genes.
The model assigns no subsystems; reactions are grouped by the KEGG pathway of their KEGG reaction, so a group may be only a fragment of its pathway. Arrows are two-way because the pipeline did not curate directions.

1. isocitrate hydro-lyase (cis-aconitate-forming), EC 4.2.1.3
   H2O + cis-aconitate(3-) <=> isocitrate(3-)  (intracellular)
   Genes: aco2 or aco1

2. citrate hydro-lyase (cis-aconitate-forming), EC 4.2.1.3, 4.2.1.4
   H2O + cis-aconitate(3-) <=> citrate  (intracellular)
   Genes: aco2 or aco1

3. acetyl-CoA:oxaloacetate C-acetyltransferase (thioester-hydrolysing), EC 2.3.3.1, 2.3.3.3, 4.1.3.7
   H2O + acetyl-CoA(4-) + oxaloacetate <=> H(+) + CoA + citrate  (intracellular)
   Genes: cs or aclya

4. Acetyl-CoA:acetyl-CoA C-acetyltransferase, EC 2.3.1.16, 2.3.1.9
   CoA + acetoacetyl-CoA(4-) <=> 2 acetyl-CoA(4-)  (intracellular)
   Genes: acat2 or acat1

5. L-Glutamate:ammonia ligase (ADP-forming), EC 6.3.1.2
   H(+) + L-glutamine zwitterion + ADP + phosphate <=> NH4(+) + ATP + L-glutamate  (intracellular)
   Genes: LOC101071091 or glsa

6. Glycine:2-oxoglutarate aminotransferase, EC 2.6.1.4, 2.6.1.44
   2-oxoglutarate + glycine <=> glyoxylate + L-glutamate  (intracellular)
   Genes: agxtb or agxt2 or LOC101077517

7. L-Serine:glyoxylate aminotransferase, EC 2.6.1.45
   L-serine + glyoxylate <=> glycine + 3-hydroxypyruvate  (intracellular)
   Genes: agxtb

8. 5,10-Methylenetetrahydrofolate:glycine hydroxymethyltransferase, EC 2.1.2.1
   (6R)-5,10-methylenetetrahydrofolate + H2O + glycine <=> L-serine + (6S)-5,6,7,8-tetrahydrofolate  (intracellular)
   Genes: LOC101061908 or shmt1 or amt

9. glycine synthase, EC 1.4.4.2, 1.8.1.4, 2.1.2.10
   glycine + (6S)-5,6,7,8-tetrahydrofolate + NAD(+) <=> NADH(2-) + CO(2) + NH4(+) + (6R)-5,10-methylenetetrahydrofolate  (intracellular)
   Genes: LOC101073449 or gcshb

10. (S)-malate:NAD+ oxidoreductase, EC 1.1.1.299, 1.1.1.37, 1.1.1.38
   H(+) + NADH(2-) + oxaloacetate <=> NAD(+) + (S)-malate  (intracellular)
   Genes: mdh2 or mdh1ab or mdh1aa

11. D-Glycerate:NAD+ 2-oxidoreductase, EC 1.1.1.26, 1.1.1.29, 1.1.1.79, 1.1.1.81
   H(+) + NADH(2-) + 3-hydroxypyruvate <=> D-glycerate + NAD(+)  (intracellular)
   Genes: grhprb or grhpra

12. ATP:(R)-glycerate 3-phosphotransferase, EC 2.7.1.31
   H(+) + 3-phospho-D-glycerate + ADP <=> D-glycerate + ATP  (intracellular)
   Genes: glyctk

13. D-Glycerate:NADP+ 2-oxidoreductase, EC 1.1.1.79, 1.1.1.81, 1.1.1.92
   H(+) + 3-hydroxypyruvate + NADPH <=> D-glycerate + NADP(+)  (intracellular)
   Genes: grhprb or grhpra

14. glycolate:NADP+ oxidoreductase, EC 1.1.1.26, 1.1.1.79
   H(+) + NADPH + glyoxylate <=> glycolate + NADP(+)  (intracellular)
   Genes: grhprb or grhpra or hao1 or hao2

15. Glycolate:oxygen 2-oxidoreductase, EC 1.1.3.-, 1.1.3.15
   hydrogen peroxide + glyoxylate <=> glycolate + dioxygen  (intracellular)
   Genes: hao1 or hao2 or grhprb or grhpra

16. 2-Phosphoglycolate phosphohydrolase, EC 3.1.3.18
   H2O + 2-phosphonatoglycolate(3-) <=> glycolate + phosphate  (intracellular)
   Genes: pgp

17. Glycolate:NAD+ oxidoreductase, EC 1.1.1.26, 1.1.1.29, 1.1.1.79
   H(+) + NADH(2-) + glyoxylate <=> glycolate + NAD(+)  (intracellular)
   Genes: hao1 or hao2 or grhprb or grhpra

18. hydrogen-peroxide:hydrogen-peroxide oxidoreductase, EC 1.11.1.21, 1.11.1.6
   2 H2O + dioxygen <=> 2 hydrogen peroxide  (intracellular)
   Genes: cat

19. hydroxypyruvate aldose-ketose-isomerase, EC 5.3.1.22
   3-hydroxypyruvate <=> 2-hydroxy-3-oxopropanoate  (intracellular)
   Genes: hyi

20. (R)-Methylmalonyl-CoA CoA-carbonylmutase, EC 5.4.99.2
   succinyl-CoA(5-) <=> (R)-methylmalonyl-CoA(5-)  (intracellular)
   Genes: mmut

21. Methylmalonyl-CoA epimerase, EC 5.1.99.1
   (R)-methylmalonyl-CoA(5-) <=> (S)-methylmalonyl-CoA(5-)  (intracellular)
   Genes: mcee

22. Propanoyl-CoA:carbon-dioxide ligase (ADP-forming), EC 6.4.1.3
   H(+) + (S)-methylmalonyl-CoA(5-) + ADP + phosphate <=> ATP + bicarbonate + propionyl-CoA(4-)  (intracellular)
   Genes: pccb or LOC101079428

23. N-Formyl-L-aspartate amidohydrolase, EC 3.5.1.15, 3.5.1.8
   H2O + N-formyl-L-aspartate(2-) <=> formate + L-aspartate(1-)  (intracellular)
   Genes: LOC101061157 or aspa

24. N-Formyl-L-kynurenine amidohydrolase, EC 3.5.1.9
   H(+) + L-kynurenine zwitterion + formate <=> N-formyl-L-kynurenine zwitterion + H2O  (intracellular)
   Genes: afmid

25. (2S)-ethylmalonyl-CoA epimerase, EC 5.1.99.1
   (2S)-ethylmalonyl-CoA <=> (S)-ethylmalonyl-CoA  (intracellular)
   Genes: mcee

Genes: aco2, aco1, cs, aclya, mdh2, mdh1ab, mdh1aa, acat2, acat1, LOC101071091, glsa, glyctk, agxtb, LOC101061908, shmt1, amt, grhprb, grhpra, agxt2, LOC101077517, mmut, mcee, pccb, LOC101079428, LOC101061157, aspa, afmid, hyi, hao1, hao2, pgp, LOC101073449, gcshb, cat